tRNA modification in Ilyobacter polytropus DSM 2926

Genome GCF_000165505.1 (Fusobacteriota); 41 of 67 orthologous groups present.

- DusA, tRNA-dihydrouridine synthase (COG0042; EC 1.3.1.91): ILYOP_RS01880 (WP_041921078.1, 312 aa)
- MiaA, tRNA A37 N6-isopentenylltransferase MiaA (COG0324; EC 2.5.1.75): ILYOP_RS06985 (WP_013387834.1, 300 aa)
- MiaB, tRNA A37 methylthiotransferase MiaB (COG0621; EC 2.8.4.3): ILYOP_RS06470 (WP_013387732.1, 448 aa), ILYOP_RS07325 (WP_013387902.1, 437 aa), ILYOP_RS08660 (WP_013388162.1, 437 aa)
- TsaB, tRNA A37 threonylcarbamoyladenosine modification protein TsaB (COG1214): ILYOP_RS07105 (WP_013387858.1, 229 aa)
- TsaC, tRNA A37 threonylcarbamoyladenosine synthetase subunit TsaC/SUA5/YrdC (COG0009; EC 2.7.7.87): ILYOP_RS07510 (WP_013387937.1, 209 aa)
- TsaD, tRNA A37 threonylcarbamoyltransferase TsaD (COG0533; EC 2.3.1.234): ILYOP_RS00830 (WP_013386615.1, 337 aa)
- TsaE, tRNA A37 threonylcarbamoyladenosine biosynthesis protein TsaE (COG0802): ILYOP_RS07110 (WP_013387859.1, 154 aa)
- TcdA, tRNA A37 threonylcarbamoyladenosine dehydratase (COG1179): ILYOP_RS05980 (WP_013387633.1, 180 aa), ILYOP_RS08515 (WP_013388133.1, 234 aa)
- Bud32, tRNA A37 threonylcarbamoyltransferase component Bud32 (COG3642): ILYOP_RS00790 (WP_013386607.1, 232 aa), ILYOP_RS14020 (WP_013389154.1, 240 aa), ILYOP_RS14090 (WP_013389166.1, 173 aa)
- Trm11, tRNA G10 N-methylase Trm11 (COG1041; EC 2.1.1.214): ILYOP_RS03955 (WP_013387231.1, 310 aa)
- TrmB, tRNA G46 N7-methylase TrmB (COG0220; EC 2.1.1.33): ILYOP_RS16030 (WP_013387823.1, 232 aa)
- TrmD, tRNA G37 N-methylase TrmD (COG0336; EC 2.1.1.228): ILYOP_RS06675 (WP_013387774.1, 240 aa)
- MnmA, tRNA U34 2-thiouridine synthase MnmA/TrmU, contains the PP-loop ATPase domain (COG0482; EC 2.8.1.13): ILYOP_RS01215 (WP_013386683.1, 356 aa), ILYOP_RS01415 (WP_187288109.1, 332 aa), ILYOP_RS14325 (WP_245546525.1, 387 aa)
- MnmE, tRNA U34 5-carboxymethylaminomethyl modifying GTPase MnmE/TrmE (COG0486): ILYOP_RS09735 (WP_013388336.1, 455 aa)
- MnmG, tRNA U34 5-carboxymethylaminomethyl modifying enzyme MnmG/GidA (COG0445): ILYOP_RS03120 (WP_013387063.1, 628 aa), ILYOP_RS09730 (WP_013388335.1, 622 aa)
- PcnB, tRNA nucleotidyltransferase/poly(A) polymerase (COG0617; EC 2.7.7.72): ILYOP_RS06345 (WP_013387707.1, 857 aa), ILYOP_RS07235 (WP_013387884.1, 427 aa)
- QueA, S-adenosylmethionine:tRNA-ribosyltransferase-isomerase (queuine synthetase) (COG0809; EC 2.4.99.17): ILYOP_RS07255 (WP_013387888.1, 343 aa)
- QueC, 7-cyano-7-deazaguanine synthase (queuosine biosynthesis) (COG0603; EC 6.3.4.20): ILYOP_RS11655 (WP_013388695.1, 222 aa)
- QueD, 6-pyruvoyl-tetrahydropterin synthase (COG0720; EC 4.1.2.50): ILYOP_RS11670 (WP_013388698.1, 142 aa)
- QueE, 7-carboxy-7-deazaguanine synthase NrdG/QueE (COG0602; EC:4.3.99.3): ILYOP_RS11665 (WP_013388697.1, 222 aa), ILYOP_RS13975 (WP_013389148.1, 166 aa)
- QueG, Epoxyqueuosine reductase QueG (queuosine biosynthesis) (COG1600; EC 1.17.99.6): ILYOP_RS03320 (WP_013387103.1, 393 aa)
- SelU, tRNA 2-selenouridine synthase SelU, contains rhodanese domain (COG2603; EC 2.5.1.-): ILYOP_RS05720 (WP_013387585.1, 342 aa)
- SpoU, tRNA G18 (ribose-2'-O)-methylase SpoU (COG0566; EC 2.1.1.34): ILYOP_RS00890 (WP_013386627.1, 236 aa), ILYOP_RS04880 (WP_013387411.1, 251 aa)
- TadA, tRNA(Arg) A34 adenosine deaminase TadA (COG0590; EC 3.5.4.33): ILYOP_RS00740 (WP_013386597.1, 159 aa)
- RluF, tRNA(Tyr)-35 pseudouridylate synthase RluF (COG1187): ILYOP_RS03045 (WP_041921107.1, 232 aa), ILYOP_RS04745 (WP_013387385.1, 226 aa), ILYOP_RS10125 (WP_013388420.1, 227 aa)
- Tgt, Queuine/archaeosine tRNA-ribosyltransferase (COG0343; EC 2.4.2.29): ILYOP_RS03530 (WP_013387145.1, 389 aa)
- TilS, tRNA(Ile)-lysidine synthase TilS/MesJ or tRNA-C32 2-thiocytidine synthase TtcA (COG0037; EC 6.3.4.19;EC 2.8.1.-): ILYOP_RS01430 (WP_013386726.1, 282 aa), ILYOP_RS01435 (WP_013386727.1, 319 aa), ILYOP_RS06720 (WP_013387781.1, 446 aa)
- TmcAL, tRNA(Met) C34-N4-acetylcytidine synthase TmcAL (COG1323; EC 6.3.4.-): ILYOP_RS07190 (WP_013387875.1, 391 aa)
- Trm4, tRNA-C34 or C48 C5-methylase Trm4/Trm9 (COG0144; EC:2.1.1.229;EC 2.1.1.-): ILYOP_RS03910 (WP_013387222.1, 434 aa)
- TrmA, tRNA/tmRNA/rRNA uracil-C5-methylase, TrmA/RlmC/RlmD family (COG2265; EC 2.1.1.35;EC 2.1.1.189;EC 2.1.1.190): ILYOP_RS06435 (WP_041921191.1, 452 aa)
- TrmFO, Folate-dependent tRNA-U54 methylase TrmFO/GidA (COG1206; EC 2.1.1.74): ILYOP_RS02730 (WP_013386984.1, 436 aa)
- CmoB, tRNA-U34 carboxymethyltransferase CmoB (COG0500; EC 2.5.1.-): ILYOP_RS11530 (WP_013388675.1, 388 aa)
- CmoM, tRNA-U34 5-carboxymethoxyuridine methylase CmoM (COG2227; EC:2.1.1.-): ILYOP_RS03155 (WP_013387070.1, 215 aa), ILYOP_RS04570 (WP_013387352.1, 220 aa), ILYOP_RS05100 (WP_013387457.1, 191 aa), ILYOP_RS14450 (WP_013389223.1, 222 aa), ILYOP_RS14625 (WP_013389255.1, 205 aa)
- TapT, tRNA-U47 aminocarboxypropyltransferase TapT (COG1187; EC:2.5.1.25): ILYOP_RS03045 (WP_041921107.1, 232 aa), ILYOP_RS04745 (WP_013387385.1, 226 aa), ILYOP_RS10125 (WP_013388420.1, 227 aa)
- TrmL, tRNA(Leu) C34 or U34 (ribose-2'-O)-methylase TrmL, contains SPOUT domain (COG0219; EC 2.1.1.207): ILYOP_RS02410 (WP_013386920.1, 150 aa)
- TrmN6, tRNA1(Val) A37 N6-methylase TrmN6 (COG4123; EC 2.1.1.223): ILYOP_RS02685 (WP_013386975.1, 224 aa), ILYOP_RS11955 (WP_049774909.1, 228 aa)
- TrmR, tRNA 5-hydroxyU34 O-methylase TrmR/YrrM (COG4122; EC 2.1.1.-): ILYOP_RS03915 (WP_013387223.1, 211 aa)
- Trm14, tRNA-G6 N2-methylase Trm14 (COG0116; EC 2.1.1.256): ILYOP_RS10140 (WP_013388423.1, 383 aa)
- TruA, tRNA-U38,U39,U40 pseudouridine synthase TruA (COG0101; EC 5.4.99.12): ILYOP_RS00280 (WP_013386508.1, 243 aa), ILYOP_RS07815 (WP_245546500.1, 290 aa)
- TruB, tRNA-U55 pseudouridine synthase TruB (COG0130; EC 5.4.99.25): ILYOP_RS02320 (WP_013386902.1, 286 aa)
- Tyw1, Wyosine [tRNA(Phe)-imidazoG37] synthetase (COG0731; EC 4.1.3.44): ILYOP_RS07495 (WP_013387934.1, 311 aa)
Not found in this genome: MiaE (COG4445), Pcc1 (COG2892), MnmC (COG4121), QueFC (COG0780), CCA1 (COG1746), Cgi121 (COG1617), Gcd14 (COG2519), Pus10 (COG1258), SEN2 (COG1676), Tan1 (COG1818), Thg1 (COG4021), TiaS (COG1571), TmcA (COG1444), Trl1 (COG5324), Trm5 (COG2520), Trm7 (COG0293), TrmJ (COG0565), Dcm (COG0270), TrmK (COG2384), TrmO (COG1720), TrmY (COG1901), Trm1 (COG1867), Trm10 (COG2419), TruD (COG0585), Tyw3 (COG1590),  (COG2117)
